Phospholipid metabolism in Candidimonas nitroreducens

Class: Lipid metabolism. Proteins placed by automatic annotation (unreviewed entries).

Member: acyl phosphate:glycerol-3-phosphate acyltransferase (EC 2.3.1.275). Genes: plsY (CEY11_02415, A0A225MW43)
  an acyl phosphate + sn-glycerol 3-phosphate = a 1-acyl-sn-glycero-3-phosphate + phosphate [RHEA:34075]
Member: phosphate acyltransferase (EC 2.3.1.274). Genes: plsX (CEY11_24265, A0A225LWF2)
  a fatty acyl-[ACP] + phosphate = an acyl phosphate + holo-[ACP] [RHEA:42292]
